Glycogen metabolism in Gorilla gorilla gorilla

Class: Glycan biosynthesis. Proteins placed by automatic annotation (unreviewed entries).

Other members. Genes: PHKB (G3QKJ2), PHKA2 (G3QLK3), PHKA1 (G3QV86)
